Dimethylallyl diphosphate biosynthesis in Myroides phaeus

Class: Isoprenoid biosynthesis. Proteins placed by automatic annotation (unreviewed entries).

Other members. Genes: SAMN05421818_1449 (A0A1G8H692)
